Organism: Sedimenticola thiotaurini. Proteins placed by automatic annotation (unreviewed entries).

Sub-pathway: glutathione from L-cysteine and L-glutamate
Step 1 of 2: glutamate--cysteine ligase (EC 6.3.2.2). Genes: gshA (AAY24_00630, A0A0F7K306)
  L-cysteine + L-glutamate + ATP = gamma-L-glutamyl-L-cysteine + ADP + phosphate + H(+) [RHEA:13285]
Step 2 of 2: glutathione synthase (EC 6.3.2.3). Genes: gshB (AAY24_09750, A0A0F7JY30)
  gamma-L-glutamyl-L-cysteine + glycine + ATP = glutathione + ADP + phosphate + H(+) [RHEA:13557]

Pathway: glutathione biosynthesis (sulfur metabolism) in Sedimenticola thiotaurini.
